chlorogenic acid biosynthesis I

Organism: Quercus suber
Source: CorkoakCyc enzyme list, placed on PMN pathways by enzyme name (computationally predicted pathway/genome database)

Reactions in order:
1. L-quinate + (E)-4-coumaroyl-CoA => trans-5-O-(4-coumaroyl)-D-quinate + coenzyme A (EC 2.3.1.133; RXN-2601)
   no enzyme is linked to this step in the database
2. shikimate + (E)-4-coumaroyl-CoA => 4-coumaroylshikimate + coenzyme A (EC 2.3.1.133; 2.3.1.133-RXN)
   enzyme: shikimate O-hydroxycinnamoyltransferase, encoded by LOC112040526, LOC112040528, LOC112041159, LOC112041160, LOC111990517, LOC111990602, LOC112006958, LOC111994143, LOC112024953, LOC112025157, LOC112025168, LOC112025866, LOC112026432, LOC112026433, LOC112033417, LOC112034055, LOC112000377, LOC112015385, LOC112039438, LOC111988793
3. 4-coumaroylshikimate + NADPH + dioxygen + H+ => 5-O-caffeoylshikimate + NADP+ + H2O (EC 1.14.13.36; RXN-2581)
   enzyme: p-coumaroyl ester 3'-hydroxylase, encoded by LOC112007336, LOC112034410
4. 5-O-caffeoylshikimate + coenzyme A => (E)-caffeoyl-CoA + shikimate (EC 2.3.1; RXN-2621)
   no enzyme is linked to this step in the database
5. H+ + trans-5-O-(4-coumaroyl)-D-quinate + dioxygen + NADPH => chlorogenate + H2O + NADP+ (EC 1.14.13.36; 1.14.13.36-RXN)
   enzyme: trans-5-O-(4-coumaroyl)-D-quinate,NADPH:oxygen oxidoreductase (3-hydroxylating), encoded by LOC112007336, LOC112007503
   follows step 1
6. chlorogenate + coenzyme A <=> (E)-caffeoyl-CoA + L-quinate (EC 2.3.1; RXN-2622)
   enzyme: hydroxycinnamoyl CoA quinate transferase, encoded by LOC112025603
7. S-adenosyl-L-methionine + (E)-caffeoyl-CoA => H+ + feruloyl-CoA + S-adenosyl-L-homocysteine (EC 2.1.1.104; CAFFEOYL-COA-O-METHYLTRANSFERASE-RXN)
   enzyme: caffeoyl-CoA O-methyltransferase, encoded by LOC111989902, LOC111992262, LOC112020841, LOC112010772, LOC112010777, LOC112010778, LOC112010783, LOC112034183, LOC112000585, LOC111988795, LOC111988801, LOC111988807
   follows step 4

Genes (36): LOC112040526, LOC112040528, LOC112041159, LOC112041160, LOC111990517, LOC111990602, LOC112006958, LOC111994143, LOC112024953, LOC112025157, LOC112025168, LOC112025866, LOC112026432, LOC112026433, LOC112033417, LOC112034055, LOC112000377, LOC112015385, LOC112039438, LOC111988793, LOC112007336, LOC112034410, LOC112007503, LOC112025603, LOC111989902, LOC111992262, LOC112020841, LOC112010772, LOC112010777, LOC112010778, LOC112010783, LOC112034183, LOC112000585, LOC111988795, LOC111988801, LOC111988807

Identifier: PWY-6039
Pathway class: Cinnamate Biosynthesis
Linked pathways: (E)-4-coumaroyl-CoA -> phenylpropanoid biosynthesis, initial reactions
Evidence in the reference record: computational

Summary (from the reference record of this pathway):
Chlorogenic acids (CGAs) are a group of soluble phenolic compounds that are produced by a variety of plants, including Coffea canephora (robusta coffee). CGAs include esters formed between certain hydroxycinnamic acids and quinate or its derivative shikimate. The most common CGA compound is 5-caffeoylquinate (5-CQA) [PMID 17333503]. Other main groups of CGAs identified in green coffee beans include other CQA isomers, as well as dicaffeoylquinic and feruloylquinic acid isomers [PMID 12861362]. CGAs fulfil various physiological roles in plants. For example, they are known to be involved in the protection of plants from abiotic stresses such as UV damage and in increased resistance to bacterial infections [PMID 15107863]. Biosynthesis of 5-CQA can be catalyzed by the cytochrome P450 enzyme, CYP98A36. However, that enzyme can only hydroxylate the chlorogenic acid precursor 4-coumaroyl quinate. Another enzyme, CYP98A35, is able to metabolize both 4-coumaroyl quinate and 4-coumaroylshikimate with the same efficiency. CGA biosynthesis and accumulation occurred mainly in the shoot tip and in the phloem of the vascular bundles. The biosynthetic activity of chlorogenic acids was clearly reduced in ripening and ripe seeds, especially in Coffea canephora [PMID 18069248]. An alternate pathway for CGA biosynthesis is described in chlorogenic acid biosynthesis II.
